Sesquiterpenoid and triterpenoid biosynthesis - Chenopodium quinoa (quinoa)
KEGG pathway cqi00909
Organism: Chenopodium quinoa (quinoa) (Eukaryotes > Plants > Eudicots > Goosefoot family)
Projected from a reference pathway through KEGG orthologs, so not all of it need apply to this organism.
Only part of this genome's gene assignments is listed here.
Class: Metabolism > Metabolism of terpenoids and polyketides

## Reactions
trans,trans-Farnesyl diphosphate => Presqualene diphosphate. 2 trans,trans-Farnesyl diphosphate <=> Diphosphate + Presqualene diphosphate (R00702, EC 2.5.1.21). Catalysed by farnesyl-diphosphate farnesyltransferase: 110705161, 110705162, 110705164, 110718883, 110718885, 110718886.
Presqualene diphosphate => Squalene. Presqualene diphosphate + NADPH + H+ <=> Diphosphate + Squalene + NADP+ (R02872, EC 2.5.1.21). Catalysed by farnesyl-diphosphate farnesyltransferase: 110705161, 110705162, 110705164, 110718883, 110718885, 110718886.
Squalene => (S)-2,3-Epoxysqualene. Squalene + Oxygen + [Reduced NADPH---hemoprotein reductase] <=> (S)-2,3-Epoxysqualene + [Oxidized NADPH---hemoprotein reductase] + H2O (R02874, EC 1.14.14.17). Catalysed by squalene monooxygenase: 110682470, 110685768, 110719994, 110732064.
(S)-2,3-Epoxysqualene <=> Lupeol (R06466, EC 5.4.99.41). Catalysed by lupeol synthase: 110683768.
(S)-2,3-Epoxysqualene <=> beta-Amyrin (R06469, EC 5.4.99.39). Catalysed by beta-amyrin synthase: 110687933, 110726782, 110726784.
trans,trans-Farnesyl diphosphate => (-)-Germacrene D. trans,trans-Farnesyl diphosphate <=> (-)-Germacrene D + Diphosphate (R07648, EC 4.2.3.75). Catalysed by (-)-germacrene D synthase: 110690773, 110729050, 110733209.
trans,trans-Farnesyl diphosphate => alpha-Farnesene. trans,trans-Farnesyl diphosphate <=> alpha-Farnesene + Diphosphate (R08696, EC 4.2.3.46). Catalysed by alpha-farnesene synthase: 110687266, 110693457.
